Response to salinity

Organism: Salvia hispanica
Source: Plant Reactome R-SHI-9638808

Inferred computationally, by protein orthology, from the curated rice pathway; names of forms and residue numbers follow that pathway's proteins.

Parent pathway: Responses to stimuli: abiotic stimuli and stresses
Contains the pathways:
- Abscisic acid (ABA) mediated signaling
- TF network involved in salinity response

Members (sub-pathways included) (25): g13627, g15017, g15018, g15019, g15037, g15373, g19189, g20013, g22410, g23209, g23479, g24238, g27691, g27863, g29333, g32289, g32842, g36331, g36788, g38971, g42536, g44196, g46505, g6830, g8254